Organism: Paenibacillus pasadenensis. Proteins placed by automatic annotation (unreviewed entries).

Sub-pathway: dimethylallyl diphosphate from (2E)-4-hydroxy-3-methylbutenyl diphosphate
Step 1 of 1: 4-hydroxy-3-methylbut-2-enyl diphosphate reductase (EC 1.17.7.4). Genes: ispH (B8V81_1411, A0A2N5NA03)
  dimethylallyl diphosphate + 2 oxidized [2Fe-2S]-[ferredoxin] + H2O = (2E)-4-hydroxy-3-methylbut-2-enyl diphosphate + 2 reduced [2Fe-2S]-[ferredoxin] + 2 H(+) [RHEA:24825]
  isopentenyl diphosphate + 2 oxidized [2Fe-2S]-[ferredoxin] + H2O = (2E)-4-hydroxy-3-methylbut-2-enyl diphosphate + 2 reduced [2Fe-2S]-[ferredoxin] + 2 H(+) [RHEA:24488]

Pathway: dimethylallyl diphosphate biosynthesis (isoprenoid biosynthesis) in Paenibacillus pasadenensis.
